L-leucine biosynthesis in Gracilariopsis chorda

Class: Amino-acid biosynthesis. Proteins placed by automatic annotation (unreviewed entries).

Sub-pathway: L-leucine from 3-methyl-2-oxobutanoate
Step 3 of 4: 3-isopropylmalate dehydrogenase (EC 1.1.1.85). Genes: BWQ96_01474 (A0A2V3J3D0)
  (2R,3S)-3-isopropylmalate + NAD(+) = 4-methyl-2-oxopentanoate + CO2 + NADH [RHEA:32271]

Not placed at a step:
Other members. Genes: BWQ96_06630 (A0A2V3INF8), BWQ96_00745 (A0A2V3J4V9)
